XMP biosynthesis via de novo pathway in Streptomyces cyaneogriseus subsp. noncyanogenus

Class: Purine metabolism. Proteins placed by automatic annotation (unreviewed entries).

Sub-pathway: XMP from IMP
Step 1 of 1: IMP dehydrogenase (EC 1.1.1.205). Genes: guaB (TU94_19825, A0A0C5G478)
  IMP + NAD(+) + H2O = XMP + NADH + H(+) [RHEA:11708]
